FMN biosynthesis in Amycolatopsis panacis

Class: Cofactor biosynthesis. Proteins placed by automatic annotation (unreviewed entries).

Sub-pathway: FMN from riboflavin (ATP route)
Step 1 of 1: riboflavin kinase (EC 2.7.1.26); FAD synthase (EC 2.7.7.2). Genes: D5S19_25160 (A0A419HTL0)
  riboflavin + ATP = FMN + ADP + H(+) [RHEA:14357]
  FMN + ATP + H(+) = FAD + diphosphate [RHEA:17237]
